# Cytoskeleton organisation > actin and tubulin folding > CCT chaperonin folding complex > subunit zeta (CCT6)

Organism: Quercus lobata
Source: MapMan bin assignment (PLAZA 5.0)

Genes assigned to this bin (3):
- LOC115975808 (TCP-1/cpn60 chaperonin family protein)
- QL11p032107
- LOC115952633 (T-complex protein 1 subunit zeta 1)

Identifier: 20.3.1.6
Parent bin: Cytoskeleton organisation > actin and tubulin folding > CCT chaperonin folding complex
